Organism: Gimesia alba. Proteins placed by automatic annotation (unreviewed entries).

Member: ribonucleoside-diphosphate reductase (EC 1.17.4.1). Genes: nrdA (Pan241w_09280, A0A517RAG3), nrdB (Pan241w_09290, A0A517RAG5), nrdZ (Pan241w_41670, A0A517RJN2)
  a 2'-deoxyribonucleoside 5'-diphosphate + [thioredoxin]-disulfide + H2O = a ribonucleoside 5'-diphosphate + [thioredoxin]-dithiol [RHEA:23252]

Pathway: DNA replication (genetic information processing) in Gimesia alba.
